Organism: Manganibacter manganicus. Proteins placed by automatic annotation (unreviewed entries).

Sub-pathway: 2-hydroxy-3-oxobutyl phosphate from D-ribulose 5-phosphate
Step 1 of 1: 3,4-dihydroxy-2-butanone-4-phosphate synthase (EC 4.1.99.12). Genes: ribB (BFN67_03730, A0A1V8RP71)
  D-ribulose 5-phosphate = (2S)-2-hydroxy-3-oxobutyl phosphate + formate + H(+) [RHEA:18457]

Sub-pathway: 5-amino-6-(D-ribitylamino)uracil from GTP
Step 2 of 4: diaminohydroxyphosphoribosylaminopyrimidine deaminase (EC 3.5.4.26); 5-amino-6-(5-phosphoribosylamino)uracil reductase (EC 1.1.1.193). Genes: BFN67_01535 (A0A1V8RWI0)
  2,5-diamino-6-hydroxy-4-(5-phosphoribosylamino)-pyrimidine + H2O + H(+) = 5-amino-6-(5-phospho-D-ribosylamino)uracil + NH4(+) [RHEA:21868]
  5-amino-6-(5-phospho-D-ribitylamino)uracil + NADP(+) = 5-amino-6-(5-phospho-D-ribosylamino)uracil + NADPH + H(+) [RHEA:17845]

Sub-pathway: riboflavin from 2-hydroxy-3-oxobutyl phosphate and 5-amino-6-(D-ribitylamino)uracil
Step 1 of 2: 6,7-dimethyl-8-ribityllumazine synthase (EC 2.5.1.78). Genes: ribH (BFN67_02900, A0A1V8RS93), ribH (BFN67_01545, A0A1V8RWX5)
  (2S)-2-hydroxy-3-oxobutyl phosphate + 5-amino-6-(D-ribitylamino)uracil = 6,7-dimethyl-8-(1-D-ribityl)lumazine + phosphate + 2 H2O + H(+) [RHEA:26152]

Pathway: riboflavin biosynthesis (cofactor biosynthesis) in Manganibacter manganicus.
